Organism: Muntiacus reevesi. Proteins placed by automatic annotation (unreviewed entries).

Sub-pathway: L-seryl-tRNA(Sec) from L-serine and tRNA(Sec)
Step 1 of 1: serine--tRNA ligase (EC 6.1.1.11). Genes: FD755_005588 (A0A5J5MT68), FD755_002931 (A0A5J5N5R1)
  tRNA(Ser) + L-serine + ATP = L-seryl-tRNA(Ser) + AMP + diphosphate + H(+) [RHEA:12292]
  tRNA(Sec) + L-serine + ATP = L-seryl-tRNA(Sec) + AMP + diphosphate + H(+) [RHEA:42580]

Sub-pathway: selenocysteinyl-tRNA(Sec) from L-seryl-tRNA(Sec) (archaeal/eukaryal route)
Step 2 of 2: O-phospho-L-seryl-tRNA(Sec):L-selenocysteinyl-tRNA synthase (EC 2.9.1.2). Genes: FD755_019991 (A0A5N3X533)
  O-phospho-L-seryl-tRNA(Sec) + selenophosphate + H2O = L-selenocysteinyl-tRNA(Sec) + 2 phosphate [RHEA:25041]

Pathway: selenocysteinyl-tRNA(Sec) biosynthesis (aminoacyl-trna biosynthesis) in Muntiacus reevesi.
